Lipoprotein biosynthesis (N-acyl transfer) in Billgrantia endophytica

Class: Protein modification. Proteins placed by automatic annotation (unreviewed entries).

Member: apolipoprotein N-acyltransferase (EC 2.3.1.269). Genes: lnt (C1H69_16295, A0A2N7U0D3)
  N-terminal S-1,2-diacyl-sn-glyceryl-L-cysteinyl-[lipoprotein] + a glycerophospholipid = N-acyl-S-1,2-diacyl-sn-glyceryl-L-cysteinyl-[lipoprotein] + a 2-acyl-sn-glycero-3-phospholipid + H(+) [RHEA:48228]
